Organism: Zea mays
Source: MapMan bin assignment (PLAZA 5.0)

Genes assigned to this bin (8):
- LOC542458 (40S ribosomal subunit protein S21)
- LOC103625731 (40S ribosomal protein S21-like)
- Zm00001eb202380
- LOC103630203 (40S ribosomal protein S21-like)
- Zm00001eb090410
- Zm00001eb394850
- LOC542449 (40S ribosomal protein S21)
- Zm00001eb100730

MapMan bin: Protein biosynthesis > ribosome biogenesis > small ribosomal subunit (SSU) > SSU proteome > component RPS21
Identifier: 17.1.3.1.23
Parent bin: Protein biosynthesis > ribosome biogenesis > small ribosomal subunit (SSU) > SSU proteome
